One carbon pool by folate - Capnocytophaga stomatis
KEGG pathway csto00670
Organism: Capnocytophaga stomatis (Prokaryotes > Bacteria > Bacteroidota > Capnocytophaga)
Derived from the reference map by orthology, which does not show that the pathway is active here.
Class: Metabolism > Metabolism of cofactors and vitamins

C1-unit interconversion, prokaryotes (module M00140, complete in this genome)
Step 1: Tetrahydrofolate <=> 5,10-Methylenetetrahydrofolate. 5,10-Methylenetetrahydrofolate + Glycine + H2O <=> Tetrahydrofolate + L-Serine (R00945, EC 2.1.2.1). Catalysed by glycine hydroxymethyltransferase: glyA (CGC58_01490).
Step 2: 5,10-Methylenetetrahydrofolate <=> 5,10-Methenyltetrahydrofolate. 5,10-Methylenetetrahydrofolate + NADP+ <=> 5,10-Methenyltetrahydrofolate + NADPH (R01220, EC 1.5.1.5). Catalysed by methylenetetrahydrofolate dehydrogenase (NADP+) / methenyltetrahydrofolate cyclohydrolase: CGC58_00225.
Step 3: 5,10-Methenyltetrahydrofolate <=> 10-Formyltetrahydrofolate. 5,10-Methenyltetrahydrofolate + H2O <=> 10-Formyltetrahydrofolate + H+ (R01655, EC 3.5.4.9). Catalysed by methylenetetrahydrofolate dehydrogenase (NADP+) / methenyltetrahydrofolate cyclohydrolase: CGC58_00225.
Step 4: 10-Formyltetrahydrofolate <=> Tetrahydrofolate. Tetrahydrofolate + Formate + ATP <=> ADP + Orthophosphate + 10-Formyltetrahydrofolate (R00943, EC 6.3.4.3). Catalysed by formate--tetrahydrofolate ligase: CGC58_03975.

Further reactions
  Tetrahydrofolate <=> 5,10-Methylenetetrahydrofolate. [Protein]-S8-aminomethyldihydrolipoyllysine + Tetrahydrofolate <=> Dihydrolipoylprotein + 5,10-Methylenetetrahydrofolate + Ammonia (R04125, EC 2.1.2.10). Catalysed by glycine cleavage system T protein (aminomethyltransferase): gcvT (CGC58_03070).
  5,10-Methylenetetrahydrofolate <=> Dihydrofolate. dUMP + 5,10-Methylenetetrahydrofolate <=> Dihydrofolate + dTMP (R02101, EC 2.1.1.45). Catalysed by thymidylate synthase: CGC58_07225.
  Dihydrofolate <=> Tetrahydrofolate. Tetrahydrofolate + NAD+ <=> Dihydrofolate + NADH + H+ (R00936, EC 1.5.1.3). Catalysed by dihydrofolate reductase: CGC58_03290.
  Dihydrofolate <=> Tetrahydrofolate. Tetrahydrofolate + NADP+ <=> Dihydrofolate + NADPH + H+ (R00939, EC 1.5.1.3). Catalysed by dihydrofolate reductase: CGC58_03290.
  5,10-Methylenetetrahydrofolate => 5-Methyltetrahydrofolate. 5-Methyltetrahydrofolate + NAD+ <=> 5,10-Methylenetetrahydrofolate + NADH + H+ (R07168, EC 1.5.1.54). Catalysed by methylenetetrahydrofolate reductase (NADH): metF (CGC58_08420).
  5,10-Methenyltetrahydrofolate => Folinic acid. Folinic acid <=> 5,10-Methenyltetrahydrofolate + H2O (R02300, EC 2.1.2.10). Catalysed by glycine cleavage system T protein (aminomethyltransferase): gcvT.
  Folinic acid => 5,10-Methenyltetrahydrofolate. ATP + Folinic acid + H+ <=> ADP + Orthophosphate + 5,10-Methenyltetrahydrofolate (R02301, EC 6.3.3.2). Catalysed by 5-formyltetrahydrofolate cyclo-ligase: CGC58_03755.
  5,10-Methenyltetrahydrofolate => Tetrahydrofolate. 5'-Phosphoribosylglycinamide + 5,10-Methenyltetrahydrofolate + H2O <=> 5'-Phosphoribosyl-N-formylglycinamide + Tetrahydrofolate (R04326, EC 2.1.2.2). Catalysed by phosphoribosylglycinamide formyltransferase 1: purN (CGC58_06320).
  10-Formyltetrahydrofolate => Tetrahydrofolate. L-Methionyl-tRNA + 10-Formyltetrahydrofolate <=> Tetrahydrofolate + N-Formylmethionyl-tRNA (R03940, EC 2.1.2.9). Catalysed by methionyl-tRNA formyltransferase: CGC58_02175.
  10-Formyltetrahydrofolate <=> Tetrahydrofolate. 10-Formyltetrahydrofolate + 5'-Phosphoribosylglycinamide <=> Tetrahydrofolate + 5'-Phosphoribosyl-N-formylglycinamide (R04325, EC 2.1.2.2). Catalysed by phosphoribosylglycinamide formyltransferase 1: purN.
  10-Formyltetrahydrofolate <=> Tetrahydrofolate. 10-Formyltetrahydrofolate + 1-(5'-Phosphoribosyl)-5-amino-4-imidazolecarboxamide <=> Tetrahydrofolate + 1-(5'-Phosphoribosyl)-5-formamido-4-imidazolecarboxamide (R04560, EC 2.1.2.3). Catalysed by phosphoribosylaminoimidazolecarboxamide formyltransferase / IMP cyclohydrolase: CGC58_03015.
  Folate => Tetrahydrofolate. Tetrahydrofolate + 2 NAD+ <=> Folate + 2 NADH + 2 H+ (R00937, EC 1.5.1.3). Catalysed by dihydrofolate reductase: CGC58_03290.
  Folate => Tetrahydrofolate. Tetrahydrofolate + 2 NADP+ <=> Folate + 2 NADPH + 2 H+ (R00940, EC 1.5.1.3). Catalysed by dihydrofolate reductase: CGC58_03290.
  Folate <=> Dihydrofolate. Dihydrofolate + NAD+ <=> Folate + NADH + H+ (R02235, EC 1.5.1.3). Catalysed by dihydrofolate reductase: CGC58_03290.
  Folate <=> Dihydrofolate. Dihydrofolate + NADP+ <=> Folate + NADPH + H+ (R02236, EC 1.5.1.3). Catalysed by dihydrofolate reductase: CGC58_03290.

Modules complete in this genome
  C1-unit interconversion, prokaryotes (M00140)
  Glycine cleavage system (M00621)
